A KEGG organism pathway
Organism: Mycobacteroides saopaulense (Prokaryotes > Bacteria > Actinomycetota > Mycobacteroides)
Derived from the reference map by orthology, which does not show that the pathway is active here.

[Interactions and regulation (reference wiring, genes placed by orthology)]
* Sulfate/Thiosulfate is linked to the complex of MYCSP_07515 [cysA] + MYCSP_07510 [cysW] + MYCSP_07505 [cysU] (relation type not given).
* Orthophosphate is linked to the complex of pstB + MYCSP_03300 [pstA] + MYCSP_03295 [pstC] + MYCSP_03290 [pstS] (relation type not given).
* Lipopolysaccharide is linked to the complex of MYCSP_00935 [wzt] + MYCSP_00925 [wzm] (relation type not given).
* Taurine is linked to the complex of MYCSP_09340 [tauB] + MYCSP_09330 [tauC] + MYCSP_09335 [tauA] (relation type not given).
* Alkanesulfonate is linked to the complex of MYCSP_09535 [ssuB]/MYCSP_09655 [ssuB]/MYCSP_11850 [ssuB] + MYCSP_09530 [ssuC]/MYCSP_11855 [ssuC]/MYCSP_09650 [ssuC] + MYCSP_09540 [ssuA]/MYCSP_11860 [ssuA]/MYCSP_09645 [ssuA] (relation type not given).
* Molybdate is linked to the complex of MYCSP_10810 [modC] + MYCSP_10815 [modB] + MYCSP_10820 [modA] (relation type not given).
* L-Cystine is linked to MYCSP_01185 [tcyB] (relation type not given).
* L-Glutamate is linked to the complex of MYCSP_13800 [gluA] + MYCSP_13810 [gluC] + MYCSP_13805 [gluB] (relation type not given).
* Lipoprotein is linked to MYCSP_21750 [lolD] (relation type not given).
* 2-Aminoethylphosphonate is linked to the complex of MYCSP_06715 [phnV] + MYCSP_06705 [phnT] + MYCSP_06700 [phnS] + MYCSP_06710 [phnU] (relation type not given).
* Maltose/Maltodextrin is linked to MYCSP_06060 [msmX] (relation type not given).
* Betaine/Choline/L-Proline is linked to the complex of MYCSP_01105 [opuA] + MYCSP_01110 [opuBD]/MYCSP_01115 [opuBD] + MYCSP_01100 [opuC] (relation type not given).
* Galactose oligosaccharide/Cyclomaltodextrin/Maltodextrin is linked to MYCSP_06060 [msmX] (relation type not given).
* L-Valine/L-Leucine/L-Isoleucine is linked to the complex of MYCSP_11550 [livF] + MYCSP_11555 [livG] + MYCSP_11560 [livM] + MYCSP_11565 [livH] + MYCSP_11570 [livK] (relation type not given).
* Melibiose/Raffinose/Isomaltotriose is linked to MYCSP_06060 [msmX] (relation type not given).
* Mannitol/D-Sorbitol is linked to MYCSP_06060 [msmX] (relation type not given).
* D-Methionine is linked to the complex of MYCSP_12485 [metN] + MYCSP_12480 [metI] + MYCSP_12490 [metQ] (relation type not given).
* Sucrose/Maltose/alpha,alpha-Trehalose is linked to MYCSP_06060 [msmX] (relation type not given).
* Oligopeptide is linked to the complex of MYCSP_01925 [oppF] + MYCSP_01920 [oppC] + MYCSP_01915 [oppB] + MYCSP_01910 [oppA] (relation type not given).
* alpha,alpha-Trehalose/Maltose is linked to the complex of MYCSP_06055 [thuG] + MYCSP_06050 [thuF] + MYCSP_06045 [thuE] (relation type not given).
* Cellobiose is linked to MYCSP_06060 [msmX] (relation type not given).
* alpha-1,5-L-Arabinobiose/alpha-1,5-L-Arabinotriose/alpha-1,5-L-Arabinotetraose is linked to MYCSP_06060 [msmX] (relation type not given).
* Chitobiose is linked to MYCSP_06060 [msmX] (relation type not given).
* Phospholipid is linked to the complex of MYCSP_17885 [mlaF] + MYCSP_04285 [mlaE] group (MYCSP_04285 [mlaE], MYCSP_04290 [mlaE], MYCSP_09190 [mlaE], MYCSP_19430 [mlaE], MYCSP_19435 [mlaE], MYCSP_07705 [mlaE], MYCSP_07710 [mlaE], MYCSP_21030 [mlaE], MYCSP_21035 [mlaE], MYCSP_18715 [mlaE], MYCSP_18720 [mlaE], MYCSP_21455 [mlaE], MYCSP_21460 [mlaE], MYCSP_03880 [mlaE], MYCSP_03885 [mlaE]) + MYCSP_04275 [mlaD] group (MYCSP_04275 [mlaD], MYCSP_19400 [mlaD], MYCSP_19405 [mlaD], MYCSP_19410 [mlaD], MYCSP_19415 [mlaD], MYCSP_19420 [mlaD], MYCSP_19425 [mlaD], MYCSP_21020 [mlaD], MYCSP_07720 [mlaD], MYCSP_21290 [mlaD], MYCSP_18730 [mlaD], MYCSP_18735 [mlaD], MYCSP_18750 [mlaD], MYCSP_21445 [mlaD], MYCSP_03895 [mlaD], MYCSP_03900 [mlaD], MYCSP_21280 [mlaD], MYCSP_21435 [mlaD], MYCSP_03905 [mlaD], MYCSP_03910 [mlaD], MYCSP_03915 [mlaD], MYCSP_04255 [mlaD], MYCSP_07730 [mlaD], MYCSP_21425 [mlaD], MYCSP_04280 [mlaD], MYCSP_07715 [mlaD], MYCSP_04260 [mlaD], MYCSP_04265 [mlaD], MYCSP_04270 [mlaD], MYCSP_07740 [mlaD], MYCSP_21275 [mlaD], MYCSP_21000 [mlaD], MYCSP_21005 [mlaD], MYCSP_21010 [mlaD], MYCSP_21015 [mlaD], MYCSP_21025 [mlaD], MYCSP_03890 [mlaD], MYCSP_18745 [mlaD], MYCSP_21295 [mlaD], MYCSP_18725 [mlaD], MYCSP_21450 [mlaD], MYCSP_21430 [mlaD], MYCSP_21270 [mlaD], MYCSP_18740 [mlaD]) (relation type not given).
* D-Glucose/D-Mannose is linked to MYCSP_06060 [msmX] (relation type not given).
* Biotin is linked to MYCSP_07845 [ecfT]/MYCSP_14300 [ecfT] (relation type not given).

[Genes]
* MYCSP_07500: sulfate ABC transporter substrate-binding protein [K23163]
* MYCSP_20780: sulfate transporter subunit [K23163]
* MYCSP_07505: sulfate ABC transporter permease [K02046]
* MYCSP_07510: sulfate ABC transporter [K02047]
* MYCSP_07515: sulfate ABC transporter ATP-binding protein [K02045; EC 7.3.2.3]
* MYCSP_09335: glycine/betaine ABC transporter substrate-binding protein [K15551]
* MYCSP_09330: ABC transporter permease [K15552]
* MYCSP_09340: ABC transporter [K10831; EC 7.6.2.7]
* MYCSP_09540: ABC transporter substrate-binding protein [K15553]
* MYCSP_11860: nitrate ABC transporter substrate-binding protein [K15553]
* MYCSP_09645: ABC transporter substrate-binding protein [K15553]
* MYCSP_09530: ABC transporter permease [K15554]
* MYCSP_11855: ABC transporter permease [K15554]
* MYCSP_09650: ABC transporter permease [K15554]
* MYCSP_09535: sulfonate ABC transporter ATP-binding protein [K15555; EC 7.6.2.14]
* MYCSP_09655: nitrate ABC transporter ATP-binding protein [K15555; EC 7.6.2.14]
* MYCSP_11850: mannosyltransferase [K15555; EC 7.6.2.14]
* MYCSP_10820: molybdate-binding protein [K02020]
* MYCSP_10815: molybdenum ABC transporter permease [K02018]
* MYCSP_10810: molybdenum ABC transporter ATP-binding protein [K02017; EC 7.3.2.5]
* MYCSP_06700: phosphonate ABC transporter substrate-binding protein [K11081]
* MYCSP_06715: ABC transporter permease [K11082]
* MYCSP_06710: 2-aminoethylphosphonate transport system permease PhnU [K11083]
* MYCSP_06705: phosphonate ABC transporter ATP-binding protein [K11084]
* MYCSP_01100: glycine/betaine ABC transporter substrate-binding protein [K05845]
* MYCSP_01110: ABC transporter permease [K05846]
* MYCSP_01115: ABC transporter permease [K05846]
* MYCSP_01105: glycine/betaine ABC transporter ATPase [K05847; EC 7.6.2.9]
* MYCSP_06060: ABC transporter ATP-binding protein [K10112; EC 7.5.2.-]
* MYCSP_06045: ABC transporter substrate-binding protein [K10236]
* MYCSP_06050: ABC transporter permease [K10237]
* MYCSP_06055: sugar ABC transporter permease [K10238]
* MYCSP_04275: mammalian cell entry protein [K02067]
* MYCSP_19400: mammalian cell entry protein [K02067]
* MYCSP_19405: mammalian cell entry protein [K02067]
* MYCSP_19410: mammalian cell entry protein [K02067]
* MYCSP_19415: mammalian cell entry protein [K02067]
* MYCSP_19420: mammalian cell entry protein [K02067]
* MYCSP_19425: MCE-family protein [K02067]
* MYCSP_21020: mammalian cell entry protein [K02067]
* MYCSP_07720: mammalian cell entry protein [K02067]
* MYCSP_21290: mammalian cell entry protein [K02067]
* MYCSP_18730: mammalian cell entry protein [K02067]
* MYCSP_18735: mammalian cell entry protein [K02067]
* MYCSP_18750: mammalian cell entry protein [K02067]
* MYCSP_21445: mammalian cell entry protein [K02067]
* MYCSP_03895: mammalian cell entry protein [K02067]
* MYCSP_03900: mammalian cell entry protein [K02067]
* MYCSP_21280: mammalian cell entry protein [K02067]
* MYCSP_21435: mammalian cell entry protein [K02067]
* MYCSP_03905: mammalian cell entry protein [K02067]
* MYCSP_03910: mammalian cell entry protein [K02067]
* MYCSP_03915: hypothetical protein [K02067]
* MYCSP_04255: mammalian cell entry protein [K02067]
* MYCSP_07730: mammalian cell entry protein [K02067]
* MYCSP_21425: mammalian cell entry protein [K02067]
* MYCSP_04280: mammalian cell entry protein [K02067]
* MYCSP_07715: mammalian cell entry protein [K02067]
* MYCSP_04260: mammalian cell entry protein [K02067]
* MYCSP_04265: mammalian cell entry protein [K02067]
* MYCSP_04270: mammalian cell entry protein [K02067]
* MYCSP_07740: mammalian cell entry protein [K02067]
* MYCSP_21275: mammalian cell entry protein [K02067]
* MYCSP_21000: mammalian cell entry protein [K02067]
* MYCSP_21005: mammalian cell entry protein [K02067]
* MYCSP_21010: mammalian cell entry protein [K02067]
* MYCSP_21015: mammalian cell entry protein [K02067]
* MYCSP_21025: mammalian cell entry protein [K02067]
* MYCSP_03890: hypothetical protein [K02067]
* MYCSP_18745: mammalian cell entry protein [K02067]
* MYCSP_21295: mammalian cell entry protein [K02067]
* MYCSP_18725: mammalian cell entry protein [K02067]
* MYCSP_21450: mammalian cell entry protein [K02067]
* MYCSP_21430: mammalian cell entry protein [K02067]
* MYCSP_21270: mammalian cell entry protein [K02067]
* MYCSP_18740: mammalian cell entry protein [K02067]
* MYCSP_04285: ABC transporter permease [K02066]
* MYCSP_04290: ABC transporter [K02066]
* MYCSP_09190: hypothetical protein [K02066]
* MYCSP_19430: ABC transporter permease [K02066]
* MYCSP_19435: ABC transporter permease [K02066]
* MYCSP_07705: ABC transporter permease [K02066]
* MYCSP_07710: ABC transporter permease [K02066]
* MYCSP_21030: ABC transporter permease [K02066]
* MYCSP_21035: ABC transporter [K02066]
* MYCSP_18715: ABC transporter permease [K02066]
* MYCSP_18720: ABC transporter permease [K02066]
* MYCSP_21455: ABC transporter permease [K02066]
* MYCSP_21460: ABC transporter [K02066]
* MYCSP_03880: ABC transporter permease [K02066]
* MYCSP_03885: ABC transporter permease [K02066]
* MYCSP_17885: ABC transporter ATP-binding protein [K02065]
* MYCSP_03290: phosphate-binding protein [K02040]
* MYCSP_03295: phosphate ABC transporter permease [K02037]
* MYCSP_03300: phosphate ABC transporter permease [K02038]
* pstB (MYCSP_03305): phosphate ABC transporter ATP-binding protein [K02036; EC 7.3.2.1]
* MYCSP_13805: glutamate ABC transporter substrate-binding protein [K10005]
* MYCSP_13810: glutamate ABC transporter permease [K10006]
* MYCSP_13800: glutamate ABC transporter ATP-binding protein [K10008; EC 7.4.2.1]
* MYCSP_01185: amino acid ABC transporter permease [K10009]
* MYCSP_11570: transporter [K01999]
* MYCSP_11565: branched-chain amino acid ABC transporter permease [K01997]
* MYCSP_11560: branched-chain amino acid ABC transporter [K01998]
* MYCSP_11555: branched-chain amino acid ABC transporter ATP-binding protein [K01995]
* MYCSP_11550: amino acid ABC transporter ATPase [K01996]
* MYCSP_12490: methionine ABC transporter substrate-binding protein [K02073]
* MYCSP_12480: methionine ABC transporter ATP-binding protein [K02072]
* MYCSP_12485: methionine ABC transporter ATP-binding protein [K02071]
* MYCSP_01910: peptide ABC transporter [K15580]
* MYCSP_01915: ABC transporter permease [K15581]
* MYCSP_01920: peptide ABC transporter permease [K15582]
* MYCSP_01925: peptide ABC transporter ATPase [K10823, K15583]
* MYCSP_07845: hypothetical protein [K16785]
* MYCSP_14300: hypothetical protein [K16785]
* MYCSP_00925: sugar ABC transporter permease [K09690]
* MYCSP_00935: ABC transporter ATP-binding protein [K09691; EC 7.5.2.14]
* MYCSP_21750: ABC transporter ATP-binding protein [K09810; EC 7.6.2.-]
* MYCSP_16065: cell division protein FtsX [K09811]
* MYCSP_16070: cell division protein FtsE [K09812]
* MYCSP_09700: iron ABC transporter permease [K14698; EC 7.-.-.-]
* MYCSP_09695: iron ABC transporter permease [K14699; EC 7.-.-.-]
* MYCSP_06235: ABC transporter ATP-binding protein [K18887]
* MYCSP_11695: ABC transporter ATP-binding protein [K16012]
* MYCSP_11690: ABC transporter ATP-binding protein [K16013]
* MYCSP_04620: multidrug ABC transporter ATP-binding protein [K02471]
* MYCSP_15580: multidrug ABC transporter ATP-binding protein [K02471]

[Compounds on the reference map, across all species]
Orthophosphate; L-Glutamate; D-Glucose; Heme; Manganese; Glycine; Zinc cation; L-Alanine; L-Lysine; L-Aspartate; Glutathione; Sulfate; L-Arginine; L-Glutamine; L-Serine; Copper; L-Ornithine; L-Phenylalanine; Urea; Nitrite; Sucrose; sn-Glycerol 3-phosphate; D-Fructose; Oligopeptide; Dipeptide; Choline; Glycerol; Biotin; D-Ribose; L-Leucine; Putrescine; L-Histidine; myo-Inositol; N-Acetyl-D-glucosamine; L-Proline; L-Amino acid; D-Mannose; Cobalt ion; D-Xylose; L-Valine; Cellobiose; L-Threonine; Maltose; Adenosine; Lactose; Nitrate; Taurine; Riboflavin; L-Arabinose; HCO3-; Nickel; Inosine; Uridine; Spermidine; Thiosulfate; Deoxyguanosine; D-Galacturonate; Lipopolysaccharide; Thiamine; Xylitol; Guanosine; Mannitol; L-Isoleucine; 5-Aminolevulinate; Pectate; Cytidine; Carnitine; L-Cystine; Raffinose; Erythritol; Deoxyuridine; Deoxyadenosine; Betaine; D-Sorbitol; D-Methionine; Phospholipid; Deoxycytidine; Choline sulfate; Cyclomaltodextrin; alpha,alpha-Trehalose; Orthophosphoric monoester; Hydroxyproline; Inositol 1-phosphate; 4-Trimethylammoniobutanoate; 4-Amino-5-hydroxymethyl-2-methylpyrimidine; Sodium cation; Cyanate; D-Allose; Phthalate; Xylobiose; Bacitracin; Chitobiose; Nopaline; D-Rhamnose; Xanthosine; Lipoprotein; Maltotriose; Maltodextrin; Oleandomycin; Isomaltotriose; Digalacturonate; 2-Aminoethylphosphonate; Galactose oligosaccharide; Methyl beta-D-galactoside; (E)-4-(Trimethylammonio)but-2-enoate; Octopine; Ciprofloxacin; Melibiose; Deoxyinosine; Vitamin B12; Fe(III)hydroxamate; Fe(III)dicitrate; Fe-enterobactin; Molybdate; Norfloxacin; Capsular polysaccharide; Lipo-oligosaccharide; Teichoic acid; Hemine; Sparfloxacin; Moxifloxacin; Polymyxin B; Colistin sulfate; Fe2+; Fe3+; Alkanesulfonate; Coelichelin; AI-2; Mannopine; Nickel(2+); N-Formyl-4-amino-5-aminomethyl-2-methylpyrimidine; alpha-1,5-L-Arabinobiose; alpha-1,5-L-Arabinotriose; alpha-1,5-L-Arabinotetraose; Aldotetraouronic acid; Tungstate; D-Galactofuranose; S-Methyl-L-cysteine; Maltotetraose

Name of this pathway: ABC transporters - Mycobacteroides saopaulense
KEGG pathway msao02010
Class: Environmental Information Processing > Membrane transport

The ATP-binding cassette (ABC) transporters form one of the largest known protein families, and are widespread in bacteria, archaea, and eukaryotes. They couple ATP hydrolysis to active transport of a wide variety of substrates such as ions, sugars, lipids, sterols, peptides, proteins, and drugs. The structure of a prokaryotic ABC transporter usually consists of three components; typically two integral membrane proteins each having six transmembrane segments, two peripheral proteins that bind and hydrolyze ATP, and a periplasmic (or lipoprotein) substrate-binding protein. Many of the genes for the three components form operons as in fact observed in many bacterial and archaeal genomes. On the other hand, in a typical eukaryotic ABC transporter, the membrane spanning protein and the ATP-binding protein are fused, forming a multi-domain protein with the membrane-spanning domain (MSD) and the nucleotide-binding domain (NBD).
